Subunit: MYNN
Organism: Homo sapiens

Predicted complexes listed under this subunit:
- GNB1L, MYNN [hu.MAP3]
- CKAP2, MYNN [hu.MAP3]
- CD6, VEZF1, DZIP1L, MYNN, DUSP12 [hu.MAP3]